A KEGG organism pathway
Organism: Marinobacter alkaliphilus (Prokaryotes > Bacteria > other Gammaproteobacteria > Marinobacter)
Projected from a reference pathway through KEGG orthologs, so not all of it need apply to this organism.

Interactions and regulation (reference wiring, genes placed by orthology):
  PBN92_17485 [nalD] represses expression of PBN92_17480 [acrA]/PBN92_17675 [acrA]/PBN92_19760 [acrA], PBN92_17475 [acrB]/PBN92_17680 [acrB]/PBN92_19755 [acrB] and PBN92_10560 [oprM].
  bla inhibits beta-Lactam antibiotics.
  beta-Lactam antibiotics inhibits PBN92_03665 [mrcA], mrdA, PBN92_04095 [ftsI] and the complex of PBN92_17475 [acrB]/PBN92_17680 [acrB]/PBN92_19755 [acrB] + PBN92_17480 [acrA]/PBN92_17675 [acrA]/PBN92_19760 [acrA] + PBN92_03560 [tolC]/PBN92_05550 [tolC]/PBN92_10560 [oprM].
  beta-Lactam antibiotics indirectly activates PBN92_12865 [ampG].

Genes:
  PBN92_12865: AmpG family muropeptide MFS transporter [K08218]
  bla (PBN92_11250): class A beta-lactamase [K17836; EC 3.5.2.6]
  PBN92_17485: TetR family transcriptional regulator [K18135]
  PBN92_17480: efflux RND transporter periplasmic adaptor subunit [K03585]
  PBN92_17675: efflux RND transporter periplasmic adaptor subunit [K03585]
  PBN92_19760: efflux RND transporter periplasmic adaptor subunit [K03585]
  PBN92_17475: multidrug efflux RND transporter permease subunit [K18138]
  PBN92_17680: efflux RND transporter permease subunit [K18138]
  PBN92_19755: efflux RND transporter permease subunit [K18138]
  PBN92_10560: efflux transporter outer membrane subunit [K18139]
  PBN92_03560: TolC family outer membrane protein [K12340]
  PBN92_05550: TolC family protein [K12340]
  PBN92_03665: penicillin-binding protein 1A [K05366; EC 2.4.99.28, 3.4.16.4]
  mrdA (PBN92_04320): penicillin-binding protein 2 [K05515; EC 3.4.16.4]
  PBN92_04095: penicillin-binding transpeptidase domain-containing protein [K03587; EC 3.4.16.4]

The pathway described above: beta-Lactam resistance - Marinobacter alkaliphilus
KEGG pathway mall01501
Class: Human Diseases > Drug resistance: antimicrobial
